L-histidine degradation into L-glutamate in Caenimonas sedimenti

Class: Amino-acid degradation. Proteins placed by automatic annotation (unreviewed entries).

Sub-pathway: N-formimidoyl-L-glutamate from L-histidine
Step 1 of 3: histidine ammonia-lyase (EC 4.3.1.3). Genes: hutH (FN976_04405, A0A562ZW22)
  L-histidine = trans-urocanate + NH4(+) [RHEA:21232]
Step 2 of 3: urocanate hydratase (EC 4.2.1.49). Genes: hutU (FN976_04410, A0A562ZWN1)
  4-imidazolone-5-propanoate = trans-urocanate + H2O [RHEA:13101]
Step 3 of 3: imidazolonepropionase (EC 3.5.2.7). Genes: hutI (FN976_04425, A0A562ZXC3)
  4-imidazolone-5-propanoate + H2O = N-formimidoyl-L-glutamate [RHEA:23660]
